A KEGG organism pathway
Organism: Alligator sinensis (Chinese alligator) (Eukaryotes > Animals > Reptiles > Crocodylia)
The steps and any description are KEGG's general ones. This genome's genes are matched to them by orthology.

Reaction sequence 1
Step 1: Lactosylceramide => Globotriaosylceramide. UDP-D-galactose + Lactosylceramide <=> UDP + Globotriaosylceramide (R05960, EC 2.4.1.228). Catalysed by lactosylceramide 4-alpha-galactosyltransferase: A4GALT (102382036).
Step 2: Globotriaosylceramide => Globoside. UDP-N-acetyl-D-galactosamine + Globotriaosylceramide <=> UDP + Globoside (R05962, EC 2.4.1.79). Catalysed by galactosylgalactosylglucosylceramide beta-D-acetylgalactosaminyltransferase: B3GALNT1 (102381398).

Further reactions
* iGb3-Cer => iGb4-Cer. UDP-N-acetyl-D-galactosamine + iGb3-Cer <=> UDP + iGb4-Cer (R11321, EC 2.4.1.79). Catalysed by galactosylgalactosylglucosylceramide beta-D-acetylgalactosaminyltransferase: B3GALNT1.
* iGb4-Cer => (Gal)2 (GalNAc)2 (Glc)1 (Cer)1. UDP-N-acetyl-D-galactosamine + iGb4-Cer <=> UDP + G02977 (R11322, EC 2.4.1.88). Catalysed by globoside alpha-N-acetylgalactosaminyltransferase: GBGT1 (102388459).
* Globotriaosylceramide => Lactosylceramide. H2O + Globotriaosylceramide <=> D-Galactose + Lactosylceramide (R05961, EC 3.2.1.22). Catalysed by alpha-galactosidase: GLA (102383799).
* Globoside => Globotriaosylceramide. H2O + Globoside <=> N-Acetyl-D-galactosamine + Globotriaosylceramide (R05963, EC 3.2.1.52). Catalysed by hexosaminidase: HEXA (102375989), HEXB (102386790).
* Globoside => Galactosylgloboside. UDP-D-galactose + Globoside <=> UDP + Galactosylgloboside (R05964, EC 2.4.1.-). Catalysed by beta-1,3-galactosyltransferase 5: B3GALT5 (102380495).
* (Gal)4 (GalNAc)1 (Glc)1 (GlcNAc)1 (Cer)1 => (Gal)4 (GalNAc)1 (Glc)1 (GlcNAc)1 (LFuc)1 (Cer)1. GDP-L-fucose + G00103 <=> GDP + G00104 (R05904, EC 2.4.1.152). Catalysed by 4-galactosyl-N-acetylglucosaminide 3-alpha-L-fucosyltransferase: FUT9 (102381575).
* Galactosylgloboside => Monosialylgalactosylgloboside. CMP-N-acetylneuraminate + Galactosylgloboside <=> CMP + Monosialylgalactosylgloboside (R05967, EC 2.4.3.2). Catalysed by beta-galactoside alpha-2,3-sialyltransferase (sialyltransferase 4A): ST3GAL1 (102376781); beta-galactoside alpha-2,3-sialyltransferase (sialyltransferase 4B): ST3GAL2 (102367794).
* Monosialylgalactosylgloboside => V3(NeuAc)2-Gb5Cer. Monosialylgalactosylgloboside + CMP-N-acetylneuraminate <=> V3(NeuAc)2-Gb5Cer + CMP (R13175, EC 2.4.3.8). Catalysed by alpha-N-acetylneuraminate alpha-2,8-sialyltransferase (sialyltransferase 8A): ST8SIA1 (102378302).
* Galactosylgloboside => Globo-H. GDP-L-fucose + Galactosylgloboside <=> GDP + Globo-H (R05968, EC 2.4.1.69). Catalysed by galactoside 2-L-fucosyltransferase 1/2: 102379237, 102387217.
* Globoside => Forssman antigen. UDP-N-acetyl-D-galactosamine + Globoside <=> UDP + Forssman antigen (R05965, EC 2.4.1.88). Catalysed by globoside alpha-N-acetylgalactosaminyltransferase: GBGT1.
* Forssman antigen => Globoside. H2O + Forssman antigen <=> N-Acetyl-D-galactosamine + Globoside (R05966, EC 3.2.1.49). Catalysed by alpha-N-acetylgalactosaminidase: NAGA (102387946).
* Globoside => IV4-alpha-Gal-Gb4Cer. UDP-D-galactose + Globoside <=> UDP + IV4-alpha-Gal-Gb4Cer (R11376, EC 2.4.1.228). Catalysed by lactosylceramide 4-alpha-galactosyltransferase: A4GALT.
* IV4-alpha-Gal-Gb4Cer => NORint. UDP-N-acetyl-D-galactosamine + IV4-alpha-Gal-Gb4Cer <=> UDP + NORint (R11379, EC 2.4.1.79). Catalysed by galactosylgalactosylglucosylceramide beta-D-acetylgalactosaminyltransferase: B3GALNT1.
* NORint => NOR2 antigen. UDP-D-galactose + NORint <=> UDP + NOR2 antigen (R11377, EC 2.4.1.228). Catalysed by lactosylceramide 4-alpha-galactosyltransferase: A4GALT.

The pathway described above: Glycosphingolipid biosynthesis - globo and isoglobo series - Alligator sinensis (Chinese alligator)
KEGG pathway asn00603
Class: Metabolism > Glycan biosynthesis and metabolism

Modules complete in this genome
* Glycosphingolipid biosynthesis, globo-series, LacCer => Gb4Cer (M00068)
